Organism: Arabidopsis thaliana
Source: MapMan bin assignment (PLAZA 5.0)

Genes assigned to this bin (4):
- CDKB1;1 (cyclin-dependent kinase B1;1)
- CDKB1;2 (cyclin-dependent kinase B1;2)
- CDKB2;1 (cyclin-dependent kinase B2;1)
- CDKB2;2 (cyclin-dependent kinase B2;2)

MapMan bin: Protein modification > phosphorylation > CMGC protein kinase superfamily > CDK protein kinase families > protein kinase (CDKB)
Identifier: 18.4.3.1.2
Parent bin: Protein modification > phosphorylation > CMGC protein kinase superfamily > CDK protein kinase families
